Organism: Methylorubrum extorquens AM1. Proteins placed by automatic annotation (unreviewed entries).

Sub-pathway: lipid IV(A) from (3R)-3-hydroxytetradecanoyl-[acyl-carrier-protein] and UDP-N-acetyl-alpha-D-glucosamine
Step 1 of 6: acyl-[acyl-carrier-protein]--UDP-N-acetylglucosamine O-acyltransferase (EC 2.3.1.129). Genes: lpxA (MexAM1_META1p5125, C5AU30)
  a (3R)-hydroxyacyl-[ACP] + UDP-N-acetyl-alpha-D-glucosamine = a UDP-3-O-[(3R)-3-hydroxyacyl]-N-acetyl-alpha-D-glucosamine + holo-[ACP] [RHEA:67812]
Step 2 of 6: UDP-3-O-acyl-N-acetylglucosamine deacetylase (EC 3.5.1.108). Genes: lpxC (MexAM1_META1p3155, C5AWP8)
  a UDP-3-O-[(3R)-3-hydroxyacyl]-N-acetyl-alpha-D-glucosamine + H2O = a UDP-3-O-[(3R)-3-hydroxyacyl]-alpha-D-glucosamine + acetate [RHEA:67816]
Step 6 of 6: tetraacyldisaccharide 4'-kinase (EC 2.7.1.130). Genes: lpxK (MexAM1_META1p3173, C5AWR5)
  a lipid A disaccharide + ATP = a lipid IVA + ADP + H(+) [RHEA:67840]

Pathway: lipid IV(A) biosynthesis (glycolipid biosynthesis) in Methylorubrum extorquens AM1.
